# RNA processing > organelle machinery > pre-RNA splicing > mitochondrial RNA splicing > splicing factor (MTL1)

Organism: Oryza sativa Japonica Group
Source: MapMan bin assignment (MapMan store resource 541)

Genes assigned to this bin (1):
- LOC9268954 (pentatricopeptide repeat-containing protein At5g64320, mitochondrial)

Identifier: 16.6.1.2.17
Parent bin: RNA processing > organelle machinery > pre-RNA splicing > mitochondrial RNA splicing
